Nitrogen metabolism in Roseovarius indicus B108
Subsystem of EMBL GEMs Roseovarius indicus B108, a genome-scale metabolic model of Roseovarius indicus B108. It holds 11 reactions and 13 genes.
The model file names no subsystems; reactions are grouped by the subsystem or pathway that their identifiers have in BiGG, VMH, KEGG or MetaCyc, so a group may be only a fragment of its pathway.

reaction | equation | compartment | EC | gene rule | PMID
ALLTN: Allantoinase | Allantoin + H2O => Allantoate + H+ | cytosol | 3.5.2.5 | puuE [WP_057818012_1] or WP_082647302.1 | -
CBMKr: Carbamate kinase | ATP + CO2 + Ammonium <=> ADP + Carbamoyl phosphate + 2 H+ | cytosol | 2.7.2.2 | RIdsm_RS29030 [WP_057821367_1] | -
GLMS_syn: L-glutamate ferredoxin oxidoreductase | 2-Oxoglutarate + L-Glutamine + 2 H+ + 2 Reduced ferredoxin => 2 L-Glutamate + 2 Oxidized ferredoxin | cytosol | 1.4.7.1 | gltB [WP_057812229_1] | -
GLYCL_2: GLYCL 2 | CO2 + 5,10-Methylenetetrahydrofolate + NADH + Ammonium => Glycine + NAD+ + 5,6,7,8-Tetrahydrofolate | cytosol | 2.1.2.10 | gcvT [WP_057819065_1] or RIdsm_RS05390 [WP_057820039_1] or RIdsm_RS05350 [WP_057820049_1] | -
H2CO3D: Carboxylic acid dissociation | CO2 + H2O <=> Carbonic acid | cytosol | - | RIdsm_RS23010 [WP_057813319_1] | -
NO3R1bpp: Nitrate reductase (Ubiquinol-8) | Ubiquinol-8 [cytosol] + Nitrate [periplasm] => Ubiquinone-8 [cytosol] + H2O [periplasm] + Nitrite [periplasm] | several | - | napA [WP_057816104_1] and RIdsm_RS14720 [WP_057816106_1] and RIdsm_RS14715 [WP_057816108_1] | -
NO3R2bpp: Nitrate reductase (Menaquinol-8) (periplasm) | Menaquinol 8 [cytosol] + Nitrate [periplasm] => Menaquinone 8 [cytosol] + H2O [periplasm] + Nitrite [periplasm] | several | 1.7.99.4 | napA [WP_057816104_1] and RIdsm_RS14720 [WP_057816106_1] and RIdsm_RS14715 [WP_057816108_1] | -
NODOx: Nitric oxide dioxygenase | NADH + 2 Nitric oxide + 2 O2 => H+ + NAD+ + 2 Nitrate | cytosol | 1.14.12.17 | WP_082647272.1 | -
NODOy: Nitric oxide dioxygenase | NADPH + 2 Nitric oxide + 2 O2 => H+ + NADP+ + 2 Nitrate | cytosol | 1.14.12.17 | WP_082647272.1 | -
TYROXDApp: Tyramine:oxygen oxidoreductase(deaminating)(flavin-containing) (periplasm) | H2O + O2 + Tyramine => 4-Hydroxyphenylacetaldehyde + Hydrogen peroxide + Ammonium | periplasm | 1.4.99.4 | - | -
UGLYCH: Ureidoglycolate hydrolase | 2 H+ + H2O + (-)-Ureidoglycolate => CO2 + Glyoxylate + 2 Ammonium | cytosol | 3.5.3.19 | RIdsm_RS19400 [WP_057818015_1] | -

Genes: puuE, WP_082647302.1, RIdsm_RS29030, gltB, gcvT, RIdsm_RS05390, RIdsm_RS05350, RIdsm_RS23010, napA, RIdsm_RS14720, RIdsm_RS14715, WP_082647272.1, RIdsm_RS19400